Terpenoid backbone biosynthesis in unclassified Coprococcus (metagenomic species pangenome msp_1388)
Subsystem of Gut microbiome atlas model msp_1388, a genome-scale metabolic model of unclassified Coprococcus (metagenomic species pangenome msp_1388). It holds 12 reactions.
The model file names no subsystems; reactions are grouped by the subsystem or pathway that their identifiers have in BiGG, VMH, KEGG or MetaCyc, so a group may be only a fragment of its pathway.

reaction | equation | compartment | EC | gene rule | PMID
(R)-Mevalonate:NAD+ oxidoreductase (CoA-acetylating) | 2 NAD + CoA + Mevalonic acid ⇌ 2 NADH + 2 H+ + HMG-CoA | cytosol | 1.1.1.88 | - | -
ATP:(R)-mevalonate 5-phosphotransferase | ATP + Mevalonic acid → ADP + 5-phosphomevalonate | cytosol | 2.7.1.36 | - | -
ATP:(R)-5-phosphomevalonate phosphotransferase | ATP + 5-phosphomevalonate ⇌ ADP + 5-diphosphomevalonate | cytosol | 2.7.4.2 | - | -
ATP:(R)-5-diphosphomevalonate carboxy-lyase (dehydrating) | ATP + 5-diphosphomevalonate → ADP + Phosphate + CO2 + Isopentenyldiphosphate | cytosol | 4.1.1.33 | - | -
Isopentenyl-diphosphate delta3-delta2-isomerase | Isopentenyldiphosphate ⇌ DMAPP | cytosol | 5.3.3.2 | - | -
Dimethylallyl-diphosphate:isopentenyl-diphosphate | Isopentenyldiphosphate + DMAPP → PPi + Geranyldiphosphate | cytosol | 2.5.1.1, 2.5.1.10, 2.5.1.29 | - | -
Geranyl-diphosphate:isopentenyl-diphosphate geranyltrans-transferase | Isopentenyldiphosphate + Geranyldiphosphate → PPi + Farnesyldiphosphate | cytosol | 2.5.1.1, 2.5.1.10, 2.5.1.29 | - | -
trans,trans-Farnesyl-diphosphate:isopentenyl-diphosphate | Isopentenyldiphosphate + Farnesyldiphosphate → PPi + Geranylgeranyl diphosphate | cytosol | 2.5.1.29 | - | -
decaprenyl synthase | 7 Isopentenyldiphosphate + Farnesyldiphosphate → 7 PPi + all trans Decaprenyl diphosphate | cytosol | 2.5.1.91 | - | -
CTP: 2-C-Methyl-D-erythritol 4-phosphate cytidylyltransferase | CTP + 2-C-methyl-D-erythritol4-phosphate ⇌ PPi + 4--cytidine5-diphospho-2-C-methyl-D-erythritol | cytosol | 2.7.7.60 | - | -
1-Deoxy-D-xylulose-5-phosphate isomeroreductase | NADP + 2-C-methyl-D-erythritol4-phosphate ⇌ NADPH + H+ + 1-deoxy-D-xylulose5-phosphate | cytosol | 1.1.1.267 | - | -
(E)-4-hydroxy-3-methylbut-2-en-1-yl-diphosphate:oxidized ferredoxinoxidoreductase (hydrating) | 2-C-methyl-D-erythritol2-4-cyclodiphosphate + 2 Reducedferredoxin ⇌ H2O + 1-Hydroxy-2-methyl-2-butenyl 4-diphosphate + 2 Oxidizedferredoxin | cytosol | 1.17.7.1 | - | -